XMP biosynthesis via de novo pathway in Erithacus rubecula

Class: Purine metabolism. Proteins placed by automatic annotation (unreviewed entries).

Sub-pathway: XMP from IMP
Step 1 of 1: IMP dehydrogenase (EC 1.1.1.205). Genes: Impdh2 (ERIRUB_R10054, A0A7K7H1M7)
  IMP + NAD(+) + H2O = XMP + NADH + H(+) [RHEA:11708]
